Molybdopterin biosynthesis in Sphaerisporangium krabiense

Class: Cofactor biosynthesis. Proteins placed by automatic annotation (unreviewed entries).

Member: molybdopterin molybdotransferase (EC 2.10.1.1). Genes: BJ981_002905 (A0A7W8Z4E8)
  adenylyl-molybdopterin + molybdate = Mo-molybdopterin + AMP + H(+) [RHEA:35047]
Member: GTP 3',8-cyclase (EC 4.1.99.22). Genes: moaA (BJ981_006858, A0A7W8ZBR7)
  GTP + AH2 + S-adenosyl-L-methionine = (8S)-3',8-cyclo-7,8-dihydroguanosine 5'-triphosphate + 5'-deoxyadenosine + L-methionine + A + H(+) [RHEA:49576]
Member: cyclic pyranopterin monophosphate synthase (EC 4.6.1.17). Genes: moaC (BJ981_002906, A0A7W8Z4A7)
  (8S)-3',8-cyclo-7,8-dihydroguanosine 5'-triphosphate = cyclic pyranopterin phosphate + diphosphate [RHEA:49580]
Other members. Genes: BJ981_002907 (A0A7W8Z517)
